MapMan bin: Protein homeostasis > ubiquitin-proteasome system > N-degron pathways > Arg/N-degron pathway > N-terminal modification > Nt-glutamine amidase (NTAQ)
Species: Schrenkiella parvula
Database: MapMan bin assignment (PLAZA 5.0)
Identifier: 19.2.1.2.1.3
Parent bin: Protein homeostasis > ubiquitin-proteasome system > N-degron pathways > Arg/N-degron pathway > N-terminal modification

Genes assigned to this bin (1):
- Sp4g24030
